# Base excision repair - Calycomorphotria hydatis
KEGG pathway chya03410
Organism: Calycomorphotria hydatis (Prokaryotes > Bacteria > Planctomycetota > Calycomorphotria)
Genes are placed on KEGG's reference pathway by orthology. The organism may not use every step.
Class: Genetic Information Processing > Replication and repair

Base excision repair (BER) is the predominant DNA damage repair pathway for the processing of small base lesions, derived from oxidation and alkylation damages. BER is normally defined as DNA repair initiated by lesion-specific DNA glycosylases and completed by either of the two sub-pathways: short-patch BER where only one nucleotide is replaced and long-patch BER where 2-13 nucleotides are replaced. Each sub-pathway of BER relies on the formation of protein complexes that assemble at the site of the DNA lesion and facilitate repair in a coordinated fashion. This process of complex formation appears to provide an increase in specificity and efficiency to the BER pathway, thereby facilitating the maintenance of genome integrity by preventing the accumulation of highly toxic repair intermediates.

## Genes
pdg (V22_18170): Ultraviolet N-glycosylase/AP lyase [K10773; EC 3.2.2.-, 4.2.99.18]
yfhQ (V22_38670): putative A/G-specific adenine glycosylase YfhQ [K03575; EC 3.2.2.31]
mutM (V22_03760): Formamidopyrimidine-DNA glycosylase [K10563; EC 3.2.2.23, 4.2.99.18]
fpg2 (V22_15320): putative formamidopyrimidine-DNA glycosylase-like protein [K10563; EC 3.2.2.23, 4.2.99.18]
alkA (V22_36520): DNA-3-methyladenine glycosylase 2 [K01247; EC 3.2.2.21]
V22_04790: Uracil DNA glycosylase superfamily protein [K21929; EC 3.2.2.27]
V22_13620: Uracil DNA glycosylase superfamily protein [K21929; EC 3.2.2.27]
nfo (V22_35540): Endonuclease 4 [K01151; EC 3.1.21.2]
polA (V22_35470): DNA polymerase I [K02335; EC 2.7.7.7]
recJ (V22_23490): Single-stranded-DNA-specific exonuclease RecJ [K07462; EC 3.1.-.-]
ligA (V22_00540): DNA ligase [K01972; EC 6.5.1.2]
